A KEGG organism pathway
Organism: Pseudoalteromonas phenolica (Prokaryotes > Bacteria > other Gammaproteobacteria > Pseudoalteromonas)
Derived from the reference map by orthology, which does not show that the pathway is active here.

## Reaction sequence 1
1) Acetyl-CoA + Oxaloacetate <=> Citrate. Citrate + CoA <=> Acetyl-CoA + H2O + Oxaloacetate (R00351, EC 2.3.3.1, 2.3.3.5). Catalysed by citrate synthase: PP2015_1763; 2-methylcitrate synthase: PP2015_3496.
2) Citrate <=> Isocitrate. Citrate <=> cis-Aconitate + H2O (R01325, EC 4.2.1.3). Catalysed by aconitate hydratase 2 / 2-methylisocitrate dehydratase: PP2015_1706. Then: Isocitrate <=> cis-Aconitate + H2O (R01900, EC 4.2.1.3). Catalysed by aconitate hydratase 2 / 2-methylisocitrate dehydratase: PP2015_1706. Alternatively: Citrate <=> Isocitrate (R01324, EC 4.2.1.3). Catalysed by aconitate hydratase 2 / 2-methylisocitrate dehydratase: PP2015_1706.
3) Isocitrate => 2-Oxoglutarate. Isocitrate + NADP+ <=> Oxalosuccinate + NADPH + H+ (R01899, EC 1.1.1.42). Catalysed by isocitrate dehydrogenase: PP2015_1489. Then: Oxalosuccinate <=> 2-Oxoglutarate + CO2 (R00268, EC 1.1.1.42). Catalysed by isocitrate dehydrogenase: PP2015_1489. Alternatively: Isocitrate + NADP+ <=> 2-Oxoglutarate + CO2 + NADPH + H+ (R00267, EC 1.1.1.42). Catalysed by isocitrate dehydrogenase: PP2015_1489. Alternatively: Isocitrate + NAD+ <=> 2-Oxoglutarate + CO2 + NADH + H+ (R00709, EC 1.1.1.41). Catalysed by isocitrate dehydrogenase (NAD+): PP2015_4180.
4) 2-Oxoglutarate + Enzyme N6-(lipoyl)lysine => [Dihydrolipoyllysine-residue succinyltransferase] S-succinyldihydrolipoyllysine. 2-Oxoglutarate + Thiamin diphosphate <=> 3-Carboxy-1-hydroxypropyl-ThPP + CO2 (R00621, EC 1.2.4.2). Catalysed by 2-oxoglutarate dehydrogenase E1 component: PP2015_1758. Then: 3-Carboxy-1-hydroxypropyl-ThPP + Enzyme N6-(lipoyl)lysine <=> [Dihydrolipoyllysine-residue succinyltransferase] S-succinyldihydrolipoyllysine + Thiamin diphosphate (R03316, EC 1.2.4.2). Catalysed by 2-oxoglutarate dehydrogenase E1 component: PP2015_1758. Alternatively: 2-Oxoglutarate + Enzyme N6-(lipoyl)lysine <=> [Dihydrolipoyllysine-residue succinyltransferase] S-succinyldihydrolipoyllysine + CO2 (R01700, EC 1.2.4.2). Catalysed by 2-oxoglutarate dehydrogenase E1 component: PP2015_1758.
5) [Dihydrolipoyllysine-residue succinyltransferase] S-succinyldihydrolipoyllysine <=> Succinyl-CoA + Enzyme N6-(dihydrolipoyl)lysine. Succinyl-CoA + Enzyme N6-(dihydrolipoyl)lysine <=> CoA + [Dihydrolipoyllysine-residue succinyltransferase] S-succinyldihydrolipoyllysine (R02570, EC 2.3.1.61). Catalysed by 2-oxoglutarate dehydrogenase E2 component (dihydrolipoamide succinyltransferase): PP2015_1757.
6) Enzyme N6-(dihydrolipoyl)lysine <=> Enzyme N6-(lipoyl)lysine. Enzyme N6-(dihydrolipoyl)lysine + NAD+ <=> Enzyme N6-(lipoyl)lysine + NADH + H+ (R07618, EC 1.8.1.4). Catalysed by dihydrolipoyl dehydrogenase: PP2015_2473.
7) Succinyl-CoA <=> Succinate. ATP + Succinate + CoA <=> ADP + Orthophosphate + Succinyl-CoA (R00405, EC 6.2.1.5). Catalysed by succinyl-CoA synthetase alpha subunit: PP2015_1755; succinyl-CoA synthetase beta subunit: PP2015_1756.
8) Succinate <=> Fumarate. Quinone + Succinate <=> Hydroquinone + Fumarate (R02164, EC 1.3.5.1). Catalysed by succinate dehydrogenase flavoprotein subunit: PP2015_1760; succinate dehydrogenase iron-sulfur subunit: PP2015_1759; succinate dehydrogenase cytochrome b subunit: PP2015_1762, PP2015_671; succinate dehydrogenase membrane anchor subunit: PP2015_1761, PP2015_672.
9) Fumarate <=> (S)-Malate. (S)-Malate <=> Fumarate + H2O (R01082, EC 4.2.1.2). Catalysed by fumarate hydratase, class I: PP2015_1255; fumarate hydratase, class II: PP2015_1257.
10) (S)-Malate <=> Oxaloacetate. (S)-Malate + NAD+ <=> Oxaloacetate + NADH + H+ (R00342, EC 1.1.1.37). Catalysed by malate dehydrogenase: PP2015_2765.

## Reaction sequence 2
1) Pyruvate + Thiamin diphosphate => 2-(alpha-Hydroxyethyl)thiamine diphosphate. Pyruvate + Thiamin diphosphate <=> 2-(alpha-Hydroxyethyl)thiamine diphosphate + CO2 (R00014, EC 1.2.4.1). Catalysed by pyruvate dehydrogenase E1 component: PP2015_2475.
2) 2-(alpha-Hydroxyethyl)thiamine diphosphate + Enzyme N6-(lipoyl)lysine <=> [Dihydrolipoyllysine-residue acetyltransferase] S-acetyldihydrolipoyllysine + Thiamin diphosphate (R03270, EC 1.2.4.1). Catalysed by pyruvate dehydrogenase E1 component: PP2015_2475.
3) [Dihydrolipoyllysine-residue acetyltransferase] S-acetyldihydrolipoyllysine <=> Acetyl-CoA + Enzyme N6-(dihydrolipoyl)lysine. Acetyl-CoA + Enzyme N6-(dihydrolipoyl)lysine <=> CoA + [Dihydrolipoyllysine-residue acetyltransferase] S-acetyldihydrolipoyllysine (R02569, EC 2.3.1.12). Catalysed by pyruvate dehydrogenase E2 component (dihydrolipoyllysine-residue acetyltransferase): PP2015_2474.
Alternative to steps 1-3: Pyruvate => Acetyl-CoA. Pyruvate + CoA + NAD+ <=> Acetyl-CoA + CO2 + NADH + H+ (R00209, EC 1.2.1.104). Catalysed by pyruvate dehydrogenase E1 component: PP2015_2475; dihydrolipoyl dehydrogenase: PP2015_2473; pyruvate dehydrogenase E2 component (dihydrolipoyllysine-residue acetyltransferase): PP2015_2474.
4) Enzyme N6-(dihydrolipoyl)lysine <=> Enzyme N6-(lipoyl)lysine. Reaction R07618 (PP2015_2473), as in step 6 of reaction sequence 1.

## Further reactions
Oxaloacetate => Phosphoenolpyruvate. ATP + Oxaloacetate <=> ADP + Phosphoenolpyruvate + CO2 (R00341, EC 4.1.1.49). Catalysed by phosphoenolpyruvate carboxykinase (ATP): PP2015_3112.

This pathway is Citrate cycle (TCA cycle) - Pseudoalteromonas phenolica.
KEGG pathway pphe00020
Class: Metabolism > Carbohydrate metabolism

## Modules complete in this genome
Citrate cycle, first carbon oxidation, oxaloacetate => 2-oxoglutarate (M00010)
Citrate cycle, second carbon oxidation, 2-oxoglutarate => oxaloacetate (M00011)
Gluconeogenesis, oxaloacetate => fructose-6P (M00003)
Citrate cycle (TCA cycle, Krebs cycle) (M00009)
Pyruvate oxidation, pyruvate => acetyl-CoA (M00307)
Methylcitrate cycle (M00982)
